FAD biosynthesis in Serinicoccus chungangensis

Class: Cofactor biosynthesis. Proteins placed by automatic annotation (unreviewed entries).

Sub-pathway: FAD from FMN
Step 1 of 1: FAD synthase (EC 2.7.7.2); riboflavin kinase (EC 2.7.1.26). Genes: AVL62_09445 (A0A0W8I1T9)
  FMN + ATP + H(+) = FAD + diphosphate [RHEA:17237]
  riboflavin + ATP = FMN + ADP + H(+) [RHEA:14357]
